starch degradation II

Organism: Solanum pennellii
Source: SpennelliiCyc enzyme list, placed on PMN pathways by enzyme name (computationally predicted pathway/genome database)

Reactions in order:
1. starch + n ATP + n H2O => a 6-phosphogluco-amylopectin + n AMP + n phosphate (EC 2.7.9.4; RXN-12203)
   no enzyme is linked to this step in the database
2. a 6-phosphogluco-amylopectin + n ATP + n H2O => a 6-phosphogluco-3-phosphogluco-amylopectin + n AMP + n phosphate (EC 2.7.9.5; RXN-12204)
   no enzyme is linked to this step in the database
3. a 6-phosphogluco-3-phosphogluco-amylopectin + n H2O => an exposed unphosphorylated, unbranched malto-oligosaccharide tail on amylopectin + n phosphate (EC 3.1.3; RXN-12277)
   enzyme: 6-phosophogluco-3-phosphogluco-starch phosphatase, encoded by Sopen03g030310, Sopen11g003690
4. a 6-phosphogluco-amylopectin + n H2O => an exposed unphosphorylated, unbranched malto-oligosaccharide tail on amylopectin + n phosphate (EC 3.1.3; RXN-12276)
   enzyme: 6-phosophogluco-starch phosphatase, encoded by Sopen03g030310, Sopen11g003690
   follows step 1
5. an exposed unphosphorylated, unbranched malto-oligosaccharide tail on amylopectin + n H2O => maltose + an exposed unphosphorylated, (α-1,6)-branched malto-oligosaccharide tail on amylopectin (EC 3.2.1.2; RXN-12279)
   no enzyme is linked to this step in the database
   follows step 3
6. an exposed unphosphorylated, (α-1,6)-branched malto-oligosaccharide tail on amylopectin + n H2O => amylopectin + n linear malto-oligosaccharide (EC 3.2.1.68; RXN-12280)
   no enzyme is linked to this step in the database
   follows step 7
7. a linear malto-oligosaccharide + H2O => a linear malto-oligosaccharide + maltose (EC 3.2.1.2; RXN-12384)
   no enzyme is linked to this step in the database
8. a glucan + maltotriose <=> a glucan + D-glucopyranose (EC 2.4.1.25; RXN-12391)
   no enzyme is linked to this step in the database
9. an exposed unphosphorylated, unbranched malto-oligosaccharide tail on amylopectin + n H2O => amylopectin + maltose (EC 3.2.1.2; RXN-12278)
   no enzyme is linked to this step in the database
   follows step 3, 4

Genes (2): Sopen03g030310, Sopen11g003690

Identifier: PWY-6724
Synonyms: starch mobilization in chloroplast stroma; transitory starch degradation in chloroplast stroma; starch degradation in chloroplast stroma
Pathway class: Starch Degradation
Linked pathways: starch -> starch biosynthesis; D-GLUCOSE -> to cytosol -> sucrose biosynthesis I (from photosynthesis)
Evidence in the reference record: computational, experimental
References: PMID 12508068, 10907795, 15286293, 20443193, 11468361, 9750347, 9761796, 11359613, 12508060, 10652124, 20192737, 17631522, 20018599, 19141707

Summary (from the reference record of this pathway):
General Background Plants accumulate and mobilize starch in both photosynthetic tissue (leaves) and non-photosynthetic storage tissues (such as tuber and seed endosperm). In leaves, starch is synthesized during the light period and is degraded during the dark period. In storage tissues, starch is degraded during tuber sprouting and seed germinating. Except for seed endosperm where starch degradation occurs in an acellular tissue, starch degradation generally occurs in the plastids (chloroplast of leaves and amyloplast of tubers) where starch accumulates. Isoforms of the starch degradation enzymes are also found and in many cases abundant in extra-plastidic subcellular locations in leaves and tubers. Their physiological functions are not well understood [PMID 20192737]. About This Pathway In leaves, starch biosynthesis leads to the formation of granules in the chloroplast stroma during the light period and the granules are degraded during the dark period. The starch granules have very complex structures. Starch is composed of two different polyglucan chains, amylopectins and α-amyloses. The amylopectin chains form double helices that are tightly packed in layers of crystalline lamellae. Starch degradation must proceed from the outside of these granules and requires the disruption of the tight association between amylopectin chains [PMID 20192737]. Recent work has helped to reveal multiple enzymes that are involved in making the exterior polyglucan chains on the starch polymers more accessible to hydrolytic degradation. Notably, in Arabidopsis two enzymes, glucan, water dikinase (GWD) [PMID 16914145, 17666166] and phosphoglucan, water dikinase (PWD) [PMID 15686522, 15618411] sequentially catalyze the addition of phosphate to the C6 and then the C3 residues of glucosyl residues in the amylopectin chains to move them from an insoluble to a soluble state [PMID 19325165, 20192737]. The SEX4 glucan phosphatase can help to make these soluble chains better substrates for the hydrolytic activity of β-amylases by removing the phosphates residues [PMID 20192737]. β-amylases such as BAM3 remove maltose units from the α-1,4-linked unbranched chains of the amylopectin. Maltose is then transported out of the chloroplast for inclusion in various cytosolic sugar metabolism pathways. As BAM3 and other chloroplastic β-amylases release maltose from the exposed chains, they eventually encounter branch points introduced by α-1,6-linked glucosyl residues. Glucoses linked in this manner are not substrates for β-amylases so these enzymes cannot act on the exposed chains again until a debranching enzyme, such as isoamylase 3 (ISA3) removes the α-1,6 linkages. Chloroplastic β-amylases can then continue to release maltose units for export. Malto-oligosaccharide chains containing fewer than four glucosyl residues can be acted on by DPE1 or other chloroplastic disproportionating enzymes to release glucose. This glucose is also be transported to the cytosol for use in sugar metabolism [PMID 20192737]. Though it is not depicted in this pathway, Chloroplastic β-amylases enzymes also likey act on any α-1,4-linked-malto-oligosaccharide chains that are free in the stroma that contain at least four glucose residues [PMID 20192737]. In some species, including Chlamydomonas reinhardtii [PMID 17018036]and Oryza sativa (rice) [PMID 18621947], the malto-oligosaccharides may also be broken down to α-D-glucose 1-phosphate by malto-oligosaccharide phosphorylase enzymes (see reaction). Although a chloroplastic enzyme with this activity can be found in Arabidopsis (PHS1), there is no evidence that it actually participates in starch degradation in that species [PMID 15173560]. In general, the potential in planta role of these enzymes in starch degradation remains a matter of on-going debate and investigation [PMID 20192737].
